Cell wall biosynthesis in Campylobacter upsaliensis RM3195
Subsystem of AGORA2 Campylobacter upsaliensis RM3195, a genome-scale metabolic model of Campylobacter upsaliensis RM3195, version 2.01. It holds 24 reactions and 32 genes.

- CMP + 2 proton + Plasmenylethanolamine <-> 1-Alkenyl-2-acylglycerol + CDP-ethanolamine(1-) in the cytosol. R07384, encoded by mraY or CUP_RS01530. MetaNetX MNXR17268.
- Ethanolamine -> Acetaldehyde + Ammonium in the cytosol. Ethanolamine ammonia-lyase (EC 4.3.1.7), encoded by WP_039882604.1 or WP_004275692.1 or CUP_RS05045. Rhea 15316; KEGG R00749; MetaNetX MNXR97968.
- Acetyl-CoA + D-Glucosamine 1-phosphate -> N-Acetyl-D-glucosamine 1-phosphate + Coenzyme A + proton in the cytosol. glucosamine-1-phosphate N-acetyltransferase (EC 2.3.1.157), encoded by (CUP_RS02300 or WP_004275140.1) and CUP_RS02300. MetaNetX MNXR2417.
- ATP + Ammonium + Undecaprenyl-diphospho-N-acetylmuramoyl-(N-acetylglucosamine)-L-alanyl-D-glutamyl-L-lysyl-D-alanyl-D-alanine -> ADP + proton + hydrogenphosphate + Undecaprenyl-diphospho-N-acetylmuramoyl-(N-acetylglucosamine)-L-alanyl-D-glutaminyl-L-lysyl-D-alanyl-D-alanine in the cytosol. glutamine synthetase (uaaAgld) (EC 6.3.1.2), encoded by CUP_RS04010. MetaNetX MNXR83019.
- Glycerol 3-phosphate + fa6coa,Iso-C16:0 CoA Isohexadecanoyl-CoA <-> 1-hexadecanoyl-sn-glycerol 3-phosphate + Coenzyme A in the cytosol. Hexadecanoyl(palmitoyl)-glycerol-3-phosphate O-acyltransferase, encoded by WP_004275516.1 or (CUP_RS04145 and CUP_RS08430). MetaNetX MNXR80496.
- D-Glucosamine 1-phosphate <-> D-Glucosamine 6-phosphate in the cytosol. phosphoglucosamine mutase (EC 5.4.2.10), encoded by CUP_RS04600 or WP_004275513.1 or CUP_RS04130. MetaNetX MNXR4183.
- Glycerol 3-phosphate + Stearoyl-CoA (n-C18:0CoA) -> 1-octadecanoyl-sn-glycerol 3-phosphate + Coenzyme A in the cytosol. Stearoyl-glycerol-3-phosphate O-acyltransferase, encoded by WP_004275516.1 or (CUP_RS08430 and CUP_RS04145). MetaNetX MNXR92341.
- Glycerol 3-phosphate + Tetradecanoyl-CoA (n-C14:0CoA) <-> 1-tetradecanoyl-sn-glycerol 3-phosphate + Coenzyme A in the cytosol. Tetradecanoyl-CoA(myristoyl)-glycerol-3-phosphate O-acyltransferase, encoded by WP_004275516.1 or (CUP_RS08430 and CUP_RS04145). MetaNetX MNXR28660.
- dTDP-4-dehydro-6-deoxy-alpha-D-glucose(2-) -> dTDP-4-dehydro-6-deoxy-L-mannose(2-) in the cytosol. DTDP-4-Dehydrorhamnose 3, 5-Epimerase (EC 5.1.3.13), encoded by WP_004275974.1 or WP_004275534.1 or CUP_RS04250 or CUP_RS06445. MetaNetX MNXR74752.
- proton + Nicotinamide adenine dinucleotide phosphate - reduced + UDP-N-acetyl-3-O-(1-carboxyvinyl)-D-glucosamine -> Nicotinamide adenine dinucleotide phosphate + UDP-N-acetylmuramate in the cytosol. UDP-N-acetylenolpyruvoylglucosamine reductase (EC 1.1.1.158), encoded by CUP_RS04775 or WP_039882846.1. MetaNetX MNXR55988.
- L-alanine + ATP + UDP-N-acetylmuramate -> ADP + proton + hydrogenphosphate + UDP-N-acetylmuramoyl-L-alanine in the cytosol. UDP-N-acetylmuramoyl-L-alanine synthetase (EC 6.3.2.8), encoded by CUP_RS08290. MetaNetX MNXR55986.
- ATP + D-Glutamate + UDP-N-acetylmuramoyl-L-alanine -> ADP + proton + hydrogenphosphate + UDP-N-acetylmuramoyl-L-alanyl-D-glutamate in the cytosol. UDP-N-acetylmuramoyl-L-alanyl-D-glutamate synthetase (EC 6.3.2.9), encoded by WP_004275804.1 or CUP_RS05290. MetaNetX MNXR5205.
- ATP + L-lysine + UDP-N-acetylmuramoyl-L-alanyl-D-glutamate <-> ADP + proton + hydrogenphosphate + UDP-N-acetylmuramoyl-L-alanyl-alpha-D-glutamyl-L-lysine in the cytosol. UDP-N-acetylmuramoyl-L-alanyl-D-glutamate:L-lysine ligase, encoded by CUP_RS03175 or WP_004275311.1.
- meso-2,6-Diaminoheptanedioate + ATP + UDP-N-acetylmuramoyl-L-alanyl-D-glutamate -> ADP + proton + hydrogenphosphate + UDP-N-acetylmuramoyl-L-alanyl-D-gamma-glutamyl-meso-2,6-diaminopimelate in the cytosol. UDP-N-acetylmuramoyl-L-alanyl-D-glutamyl-meso-2,6-diaminopimelate synthetase (EC 6.3.2.13), encoded by WP_004275943.1 or CUP_RS06285. MetaNetX MNXR5186.
- D-Alanyl-D-alanine + ATP + UDP-N-acetylmuramoyl-L-alanyl-D-gamma-glutamyl-meso-2,6-diaminopimelate -> ADP + proton + hydrogenphosphate + UDP-N-acetylmuramoyl-L-alanyl-D-glutamyl-meso-2,6-diaminopimeloyl-D-alanyl-D-alanine in the cytosol. UDP-N-acetylmuramoyl-L-alanyl-D-glutamyl-meso-2,6-diaminopimeloyl-D-alanyl-D-alanine synthetase (EC 6.3.2.15), no gene assigned. MetaNetX MNXR5251.
- Undecaprenyl phosphate + UDP-N-acetylmuramoyl-L-alanyl-D-glutamyl-meso-2,6-diaminopimeloyl-D-alanyl-D-alanine -> Undecaprenyl-diphospho-N-acetylmuramoyl-L-alanyl-D-glutamyl-meso-2,6-diaminopimeloyl-D-alanyl-D-alanine + UMP in the cytosol. phospho-N-acetylmuramoyl-pentapeptide-transferase (meso-2,6-diaminopimelate) (EC 2.7.8.13), encoded by CUP_RS01530 or mraY. MetaNetX MNXR4101.
- UDP-N-acetyl-alpha-D-glucosamine(2-) + Undecaprenyl-diphospho-N-acetylmuramoyl-L-alanyl-D-glutamyl-meso-2,6-diaminopimeloyl-D-alanyl-D-alanine -> proton + Undecaprenyl-diphospho-N-acetylmuramoyl-(N-acetylglucosamine)-L-ala-D-glu-meso-2,6-diaminopimeloyl-D-ala-D-ala + UDP in the cytosol. UDP-N-acetylglucosamine-N-acetylmuramyl-(pentapeptide)pyrophosphoryl-undecaprenol N-acetylglucosamine transferase (EC 2.4.1.227), encoded by WP_004274901.1 or CUP_RS01120. MetaNetX MNXR55985.
- ATP + Ammonium + Undecaprenyl-diphospho-N-acetylmuramoyl-(N-acetylglucosamine)-L-ala-D-glu-meso-2,6-diaminopimeloyl-D-ala-D-ala -> ADP + proton + hydrogenphosphate + Undecaprenyl-diphospho-N-acetylmuramoyl-(N-acetylglucosamine)-L-alanyl-D-glutaminyl-meso-2,6-diaminopimeloyl-D-alanyl-D-alanine in the cytosol. glutamine synthetase (uaagmda) (EC 6.3.1.2), encoded by CUP_RS04010. MetaNetX MNXR83021.
- Peptidoglycan polymer (n-1 subunits) + proton + Undecaprenyl-diphospho-N-acetylmuramoyl-(N-acetylglucosamine)-L-ala-D-glu-meso-2,6-diaminopimeloyl-D-ala-D-ala -> Peptidoglycan polymer (n subunits) + Carbon dioxide + Undecaprenyl diphosphate in the cytosol. Peptidoglycan subunit synthesis, encoded by CUP_RS08695. MetaNetX MNXR67415.
- Water + Undecaprenyl diphosphate -> proton + hydrogenphosphate + Undecaprenyl phosphate in the cytosol. undecaprenyl-diphosphatase (EC 3.6.1.27), encoded by CUP_RS08875. MetaNetX MNXR55989.
- UDP-N-acetylmuramoyl-L-alanyl-gamma-D-glutamyl-L-lysyl-D-alanyl-D-alanine + Undecaprenyl phosphate -> Undecaprenyl-diphospho-N-acetylmuramoyl-L-alanyl-gamma-D-glutamyl-L-lysyl-D-alanyl-D-alanine + UMP in the cytosol. phospho-N-acetylmuramoyl-pentapeptide-transferase (gamma-glutamate) (EC 2.7.8.13), encoded by mraY or CUP_RS01530. MetaNetX MNXR55822.
- Undecaprenyl-diphospho-N-acetylmuramoyl-L-alanyl-gamma-D-glutamyl-L-lysyl-D-alanyl-D-alanine + UDP-N-acetyl-alpha-D-glucosamine(2-) -> proton + Undecaprenyl-diphospho-N-acetylmuramoyl-(N-acetylglucosamine)-L-alanyl-gamma-D-glutamyl-L-lysyl-D-alanyl-D-alanine + UDP in the cytosol. UDP-N-acetylglucosamine-N-acetylmuramyl-(pentapeptide)pyrophosphoryl-undecaprenol N-acetylglucosamine transferase (EC 2.4.1.227), encoded by WP_004274901.1 or CUP_RS01120. MetaNetX MNXR55984.
- ATP + Ammonium + Undecaprenyl-diphospho-N-acetylmuramoyl-(N-acetylglucosamine)-L-alanyl-gamma-D-glutamyl-L-lysyl-D-alanyl-D-alanine -> ADP + proton + hydrogenphosphate + Undecaprenyl-diphospho-N-acetylmuramoyl-(N-acetylglucosamine)-L-alanyl-D-isoglutaminyl-L-lysyl-D-alanyl-D-alanine in the cytosol. glutamine synthetase (uaaGgla) (EC 6.3.1.2), encoded by CUP_RS04010. MetaNetX MNXR83020.
- Farnesyl diphosphate + 8 Isopentenyl diphosphate -> 8 Diphosphate + Undecaprenyl diphosphate in the cytosol. Undecaprenyl diphosphate synthase (EC 2.5.1.31), encoded by CUP_RS02320. MetaNetX MNXR55990.